MapMan bin: Amino acid metabolism > biosynthesis > pyruvate family > pyruvate-derived amino acids > leucine > 2-isopropylmalate synthase
Species: Trochodendron aralioides
Database: MapMan bin assignment (PLAZA 5.0)
Identifier: 4.1.3.2.5.1
Parent bin: Amino acid metabolism > biosynthesis > pyruvate family > pyruvate-derived amino acids > leucine

Genes assigned to this bin (2):
- TAR362G0863
- TAR628G0485
